# Solute transport > channels > AMT family > ammonium transporter (AMT1)

Organism: Chlamydomonas reinhardtii
Source: MapMan bin assignment (PLAZA 5.0)

Genes assigned to this bin (8):
CHLRE_02g111050v5, CHLRE_09g400750v5, CHLRE_06g293051v5, CHLRE_13g569850v5, CHLRE_12g531000v5, CHLRE_03g159254v5, CHLRE_07g355650v5, CHLRE_14g629920v5

Identifier: 24.3.4.1
Parent bin: Solute transport > channels > AMT family
